Organism: Zea mays
Source: MapMan bin assignment (PLAZA 5.0)

Genes assigned to this bin (1):
- LOC100383871 (uncharacterized LOC100383871)

MapMan bin: RNA processing > RNA surveillance > exosome complex > associated co-factor activities > SUPERKILLER (SKI) regulation complex > RNA helicase component SKI2
Identifier: 16.4.1.2.6.1
Parent bin: RNA processing > RNA surveillance > exosome complex > associated co-factor activities > SUPERKILLER (SKI) regulation complex
